Protein neddylation in Serpula lacrymans var. lacrymans S7.3

Class: Protein modification. Proteins placed by automatic annotation (unreviewed entries).

Other members. Genes: SERLA73DRAFT_92105 (F8Q3N9), SERLA73DRAFT_189869 (F8QEP7)
